Glycerolipid metabolism in unclassified Muribaculaceae (metagenomic species pangenome msp_0813)
Subsystem of Gut microbiome atlas model msp_0813, a genome-scale metabolic model of unclassified Muribaculaceae (metagenomic species pangenome msp_0813). It holds 10 reactions.
The model file names no subsystems; reactions are grouped by the subsystem or pathway that their identifiers have in BiGG, VMH, KEGG or MetaCyc, so a group may be only a fragment of its pathway.

1. Glycerol:NAD+ oxidoreductase (rxn00763), EC 1.1.1.1, 1.1.1.2, 1.1.1.21, 1.1.1.72
   NADH + H+ + D-Glyceraldehyde => NAD + Glycerol  (cytosol)

2. ATP:glycerol 3-phosphotransferase (rxn00615), EC 2.7.1.30
   ATP + Glycerol => ADP + Glycerol-3-phosphate  (cytosol)

3. acyl-CoA:sn-glycerol-3-phosphate 1-O-acyltransferase (rxn05901), EC 2.3.1.15
   Glycerol-3-phosphate + Acyl-CoA => CoA + 1-Acyl-sn-glycerol 3-phosphate  (cytosol)

4. 1-acylglycerol-3-phosphate O-acyltransferase (rxn06140), EC 2.3.1.51
   1-Acyl-sn-glycerol 3-phosphate + Acyl-CoA => CoA + 1,2-diacyl-sn-glycerol 3-phosphate  (cytosol)

5. Glycerol:NADP+ 2-oxidoreductase (rxn00764), EC 1.1.1.156
   NADPH + H+ + Glycerone => NADP + Glycerol  (cytosol)

6. Glycerol:NADP+ oxidoreductase (rxn00765), EC 1.1.1.1, 1.1.1.2, 1.1.1.21, 1.1.1.72
   NADPH + H+ + D-Glyceraldehyde => NADP + Glycerol  (cytosol)

7. Phosphatidylglycerol:membrane-derived-oligosaccharide-D-glucose (rxn06850), EC 2.7.8.20
   Phosphatidylglycerol + Diglucosyl-diacylglycerol <=> 1,2-Diacyl-sn-glycerol + Glycerophosphoglycoglycerolipid  (cytosol)

8. ATP:1,2-diacylglycerol 3-phosphotransferase (rxn06139), EC 2.7.1.107
   ATP + 1,2-Diacyl-sn-glycerol => ADP + 1,2-diacyl-sn-glycerol 3-phosphate  (cytosol)

9. 1,2-Diacyl-sn-glycerol acylhydrolase (rxn06217), EC 3.1.1.3, 3.1.1.79
   H2O + 1,2-Diacyl-sn-glycerol => Carboxylic acid + H+ + Glyceride  (cytosol)

10. Digalactosyl-diacylglycerol galactohydrolase (rxn11609), EC 3.2.1.22
   H2O + DGDG => Galactose + MGDG  (cytosol)